Carbohydrate-active enzymes of one genome, by CAZy family (locus or protein name [GenBank protein]).
Glycoside Hydrolases (GH) in 46 proteins; GlycosylTransferases (GT) in 43 proteins; Carbohydrate Esterases (CE) in 3 proteins; Carbohydrate-Binding Modules (CBM) in 12 proteins

GH1 (2): AV40_14685 [AHV50873.1]; AV40_18320 [AHV51565.1]
GH3 (2): AV40_10940 [AHV50163.1]; AV40_09545 [AHV49902.1]
GH4 (2): AV40_20810 [AHV52017.1]; AV40_08960 [AHV49794.1]
GH8 (1): AV40_17505 [AHV51410.1]
GH13 (4): AV40_07745 [AHV49561.1]; AV40_05415 [AHV49124.1]; AV40_17765 (MalS) [AHV51459.1]; AV40_21475 [AHV52144.1]
GH18+CBM5 (1): AV40_00120 [AHV48122.1]
GH19 (1): AV40_05995 (fragment) [AHV49234.1]
GH19+CBM73 (1): AV40_01230 [AHV48338.1]
GH23 (5): AV40_06375 (EmtA) [AHV49304.1]; AV40_12890 [AHV50529.1]; AV40_13780 [AHV50698.1]; AV40_22170 [AHV52267.1]; AV40_14995 (MltC) [AHV50932.1]
GH23+CBM50+CBM50 (1): AV40_01345 (MltD) [AHV48359.1]
GH24 (2): AV40_17445 (fragment) [AHV51398.1]; AV40_05920 [AHV49221.1]
GH31 (3): AV40_19460 [AHV51770.1]; AV40_18185 [AHV51543.1]; AV40_00245 [AHV48146.1]
GH33 (1): AV40_09340 [AHV49863.1]
GH37 (2): AV40_06390 (TreA) [AHV49307.1]; AV40_17435 (TreF) [AHV51396.1]
GH43 (1): AV40_00790 [AHV48251.1]
GH73 (2): AV40_09680 (FlgJ) [AHV49929.1]; AV40_17755 [AHV51457.1]
GH77 (1): AV40_16990 (MalQ) [AHV51310.1]
GH102 (1): AV40_14355 (MltA) [AHV50812.1]
GH103 (1): AV40_13550 [AHV50653.1]
GH105 (1): AV40_05665 [AHV49171.1]
GH108 (2): AV40_00110 [AHV48120.1]; AV40_07215 [AHV49460.1]
GH127 (1): AV40_17840 [AHV51474.1]
GH186 (2): AV40_09840 (MdoG) [AHV49960.1]; AV40_07405 (MdoD) [AHV49495.1]
GHnc (1): AV40_18415 [AHV51582.1]
GT1 (1): AV40_13265 [AHV50601.1]
GT2 (10): AV40_10550 [AHV50088.1]; AV40_17980 [AHV51502.1]; AV40_09835 [AHV49959.1]; AV40_10695 [AHV50117.1]; AV40_02755 [AHV48625.1]; AV40_11520 [AHV50269.1]; AV40_10540 [AHV50086.1]; AV40_10675 [AHV50113.1]; AV40_12025 (short fragment) [AHV50366.1]; AV40_17515 (BcsA) [AHV51412.1]
GT4 (6): AV40_10650 [AHV50108.1]; AV40_18015 [AHV51509.1]; AV40_10620 [AHV50102.1]; AV40_18055 [AHV51517.1]; AV40_10545 [AHV50087.1]; AV40_18040 [AHV51514.1]
GT5 (1): AV40_17095 (GlgA) [AHV51330.1]
GT8 (2): AV40_18030 [AHV51512.1]; AV40_18035 [AHV51513.1]
GT9 (3): AV40_18000 [AHV51506.1]; AV40_18060 [AHV51518.1]; AV40_18005 [AHV51507.1]
GT19 (1): AV40_01210 (LpxB) [AHV48334.1]
GT20 (1): AV40_05585 [AHV49155.1]
GT26 (1): AV40_19040 [AHV51697.1]
GT28 (1): AV40_00680 (MurG) [AHV48230.1]
GT30 (1): AV40_18065 [AHV51519.1]
GT35 (2): AV40_17090 [AHV51329.1]; AV40_16995 [AHV51311.1]
GT51 (4): AV40_16065 (MtgA) [AHV51135.1]; AV40_16890 (MrcA) [AHV51290.1]; AV40_12715 [AHV50495.1]; AV40_01010 (MrcB) [AHV48294.1]
GT56 (1): AV40_19030 [AHV51695.1]
GT73 (1): AV40_18020 [AHV51510.1]
GT83 (1): AV40_11535 (ArnT) [AHV50272.1]
GT119 (2): AV40_00675 [AHV48229.1]; AV40_03130 [AHV48698.1]
GT120 (1): AV40_19035 [AHV51696.1]
GT121 (1): AV40_18010 [AHV51508.1]
GTnc (2): AV40_10685 [AHV50115.1]; AV40_20185 [AHV51901.2]
CE8 (1): AV40_03810 [AHV48816.1]
CE9 (1): AV40_03350 (NagA) [AHV48735.1]
CE11 (1): AV40_00710 (LpxC) [AHV48236.1]
CBM34+GH13 (1): AV40_01975 [AHV48476.1]
CBM48+GH13 (4): AV40_07750 [AHV49562.1]; AV40_17105 [AHV51332.1]; AV40_07740 [AHV49560.1]; AV40_17110 [AHV51333.1]
CBM50 (4): AV40_14615 [AHV50859.1]; AV40_14015 (NlpD) [AHV50744.1]; AV40_05770 [AHV49192.1]; AV40_13370 [AHV50622.1]

Name of this entry: Salmonella enterica subsp. enterica serovar Enteritidis str. EC20121747.